Ectoine biosynthesis in Streptomyces bingchenggensis BCW-1

Class: Amine and polyamine biosynthesis. Proteins placed by automatic annotation (unreviewed entries).

Sub-pathway: L-ectoine from L-aspartate 4-semialdehyde
Step 1 of 3: diaminobutyrate--2-oxoglutarate transaminase (EC 2.6.1.76). Genes: ectB (SBI_08132, D7CI72)
  L-2,4-diaminobutanoate + 2-oxoglutarate = L-aspartate 4-semialdehyde + L-glutamate [RHEA:11160]
Step 2 of 3: diaminobutyrate acetyltransferase (EC 2.3.1.178). Genes: ectA (SBI_08133, D7CI73)
  L-2,4-diaminobutanoate + acetyl-CoA = (2S)-4-acetamido-2-aminobutanoate + CoA + H(+) [RHEA:16901]
Step 3 of 3: ectoine synthase (EC 4.2.1.108). Genes: ectC (SBI_08131, D7CI71)
  (2S)-4-acetamido-2-aminobutanoate = L-ectoine + H2O [RHEA:17281]
